# Predicted complex CCNDBP1-FAM193A-MDM4-PELI1
Organism: Homo sapiens
Complex Portal accession: CPX-19825

Components:
MDM4 (Protein Mdm4, UniProt O15151)
CCNDBP1 (Cyclin-D1-binding protein 1, UniProt O95273)
FAM193A (Protein FAM193A, UniProt P78312)
PELI1 (E3 ubiquitin-protein ligase pellino homolog 1, UniProt Q96FA3)

hu.MAP: huMAP3_09002.1
Evidence: machine learning method evidence used in automatic assertion (ECO:0008004)